L484_007535 targets
Morus notabilis, PlantRegMap

Method: promoter scan with the factor's binding motif, no further support

Genes with the motif in their promoter (147):
L484_022690, L484_013561, L484_016333, L484_020897, L484_006828, L484_015865, L484_027018, L484_014469, L484_010059, L484_012538, L484_018819, L484_001389, L484_004847, L484_016889, L484_016929, L484_001941, L484_008047, L484_019913, L484_019479, L484_000917, L484_027876, L484_018896, L484_001259, L484_010352, L484_020594,
L484_014044, L484_001905, L484_024943, L484_016178, L484_013804, L484_009416, L484_014076, L484_019338, L484_008943, L484_007866, L484_004396, L484_003261, L484_016679, L484_012450, L484_005841, L484_001247, L484_011878, L484_003668, L484_019269, L484_012677, L484_017683, L484_013435, L484_014184, L484_023144, L484_015001,
L484_006931, L484_021239, L484_009239, L484_015210, L484_012132, L484_022504, L484_019607, L484_020193, L484_019500, L484_012583, L484_020328, L484_011897, L484_012641, L484_011636, L484_020199, L484_006732, L484_013585, L484_001050, L484_027222, Cytochrome, L484_018382, L484_026217, L484_002516, L484_008565, L484_011393,
L484_024175, L484_017425, L484_018655, L484_009618, L484_009958, L484_006708, L484_009210, L484_004434, L484_021295, L484_025229, L484_008959, L484_005846, L484_019961, L484_007024, L484_021012, L484_013381, L484_004782, L484_008621, L484_019667, L484_015870, L484_003510, L484_002474, L484_023874, L484_000236, L484_009969,
L484_019205, L484_012975, L484_010728, L484_007638, L484_005674, L484_022505, L484_007376, L484_013704, L484_019158, L484_009828, L484_012148, L484_019673, L484_015076, L484_001755, L484_005963, L484_024909, L484_023664, L484_019810, L484_024176, L484_013223, L484_005537, L484_002840, L484_014351, L484_001305, L484_014279,
L484_003215, L484_012103, L484_011939, L484_025790, L484_011530, L484_008655, L484_011994, L484_020921, L484_009813, L484_015124, L484_006818, L484_014088, L484_021378, L484_011238, L484_009957, L484_008524, L484_002758, L484_021023, L484_018330, L484_010294, L484_009605, L484_000686
